Polypeptide chain elongation in Muribaculum intestinale

Class: Protein biosynthesis. Proteins placed by automatic annotation (unreviewed entries).

Other members. Genes: efp (A4V02_06800, A0A1B1S9J1)
